Proteasomal Pup-dependent pathway in Streptosporangium saharense

Class: Protein degradation. Proteins placed by automatic annotation (unreviewed entries).

Other members. Genes: prcB (FHS44_006738, A0A7W7QTP9), prcA (FHS44_006739, A0A7W7QTS3), pup (FHS44_006737, A0A7W7QU45), pafA (FHS44_006741, A0A7W7QU88)
